Betaine biosynthesis via choline pathway in Molossus molossus

Class: Amine and polyamine biosynthesis. Proteins placed by automatic annotation (unreviewed entries).

Sub-pathway: betaine aldehyde from choline (cytochrome c reductase route)
Step 1 of 1: choline dehydrogenase (EC 1.1.99.1). Genes: HJG59_002807 (A0A7J8DAB5)
  choline + A = betaine aldehyde + AH2 [RHEA:17433]
